FMN biosynthesis in Nothoprocta ornata

Class: Cofactor biosynthesis. Proteins placed by automatic annotation (unreviewed entries).

Sub-pathway: FMN from riboflavin (ATP route)
Step 1 of 1: riboflavin kinase (EC 2.7.1.26). Genes: Rfk (NOTORN_R09463, A0A7K7AIN7)
  riboflavin + ATP = FMN + ADP + H(+) [RHEA:14357]
